Organism: Salvia bowleyana
Source: MapMan bin assignment (PLAZA 5.0)

MRNA polyadenylation (27):
SalBow5G3900, SalBow3G3849, SalBow6G4702, SalBow1G4721, SalBow8G0853, SalBow2G0464, SalBow4G1869, SalBow2G1183, SalBow8G2839, SalBow5G0382, SalBow5G3135, SalBow5G3990, SalBow5G5532, SalBow1G0498, SalBow2G0192, SalBow1G6151, SalBow2G0913, SalBow2G1087, SalBow1G6390, SalBow1G3877, SalBow2G0221, SalBow2G0647, SalBow7G2713, SalBow5G3297, SalBow2G2525,
SalBow5G3912, SalBow2G2248

MapMan bin: RNA processing > RNA 3'-end processing
Identifier: 16.3
Parent bin: RNA processing
Child terms with annotated genes: RNA processing > RNA 3'-end processing > mRNA polyadenylation (27)
